Valine, leucine and isoleucine biosynthesis in unclassified Muribaculaceae (metagenomic species pangenome msp_0813)
Subsystem of Gut microbiome atlas model msp_0813, a genome-scale metabolic model of unclassified Muribaculaceae (metagenomic species pangenome msp_0813). It holds 5 reactions.
The model file names no subsystems; reactions are grouped by the subsystem or pathway that their identifiers have in BiGG, VMH, KEGG or MetaCyc, so a group may be only a fragment of its pathway.

reaction | equation | compartment | EC | gene rule | PMID
rxn00735 | NADH + CO2 + 2-Oxobutyrate <=> NAD + D-erythro-3-Methylmalate | cytosol | 1.1.1.85 | - | -
rxn00902: 3-Carboxy-3-hydroxy-4-methylpentanoate 3-methyl-2-oxobutanoate-lyase | H2O + Acetyl-CoA + 3-Methyl-2-oxobutanoate => CoA + H+ + 2-Isopropylmalate | cytosol | 2.3.3.13, 4.1.3.12 | - | -
rxn03062: 3-Isopropylmalate:NAD+ oxidoreductase | NAD + 3-Isopropylmalate <=> NADH + H+ + 2-isopropyl-3-oxosuccinate | cytosol | 1.1.1.85 | - | -
rxn03437: (R)-2,3-Dihydroxy-3-methylpentanoate hydro-lyase | 2,3-Dihydroxy-3-methylvalerate => H2O + 3MOP | cytosol | 4.2.1.9 | - | -
rxn08043: 2-aceto-2-hydroxybutanoate synthase | Pyruvate + H+ + 2-Oxobutyrate => CO2 + 2-Aceto-2-hydroxybutanoate | cytosol | 4.1.3.18 | - | -